Organism: Ensifer adhaerens Casida A, genome GCF_000697965.2 (Alphaproteobacteria); 8 of 8 orthologous groups of one pathway present.

- Zwf, Glucose-6-phosphate dehydrogenase (COG0364; EC 1.1.1.49): FA04_RS01620 (WP_034800796.1, 491 aa)
  D-glucose 6-phosphate + NADP(+) = 6-phospho-D-glucono-1,5-lactone + NADPH + H(+)
- Pgl, 6-phosphogluconolactonase (COG0363; EC 3.1.1.31): FA04_RS01615 (WP_034800794.1, 232 aa)
  6-phospho-D-glucono-1,5-lactone + H2O = 6-phospho-D-gluconate + H(+)
- Gnd, 6-phosphogluconate dehydrogenase (COG0362; EC 1.1.1.44): FA04_RS08595 (WP_034788404.1, 476 aa)
  6-phospho-D-gluconate + NADP(+) = D-ribulose 5-phosphate + CO2 + NADPH
- Rpe, Ribulose-5-phosphate 3-epimerase (COG0036; EC 5.1.3.1): FA04_RS07590 (WP_034794395.1, 225 aa)
  D-ribulose 5-phosphate = D-xylulose 5-phosphate
- RpiA, Ribose 5-phosphate isomerase A (COG0120; EC 5.3.1.6): FA04_RS08120 (WP_034795102.1, 231 aa)
  aldehydo-D-ribose 5-phosphate = D-ribulose 5-phosphate
- RpiB, Ribose 5-phosphate isomerase B (COG0698; EC 5.3.1.6): FA04_RS11235 (WP_034792218.1, 147 aa)
  aldehydo-D-ribose 5-phosphate = D-ribulose 5-phosphate
- TktA, Transketolase (COG0021; EC 2.2.1.1): FA04_RS14995 (WP_034806181.1, 660 aa)
  D-sedoheptulose 7-phosphate + D-glyceraldehyde 3-phosphate = aldehydo-D-ribose 5-phosphate + D-xylulose 5-phosphate
- TalB, Transaldolase (COG0176; EC 2.2.1.2): FA04_RS16525 (WP_034802519.1, 217 aa)
  D-sedoheptulose 7-phosphate + D-glyceraldehyde 3-phosphate = D-erythrose 4-phosphate + beta-D-fructose 6-phosphate

Pathway or system: Pentose phosphate pathway.
